# Galactose metabolism - Entomomonas sp. E2T0
KEGG pathway ento00052
Organism: Entomomonas sp. E2T0 (Prokaryotes > Bacteria > other Gammaproteobacteria > Entomomonas)
Derived from the reference map by orthology, which does not show that the pathway is active here.
Only part of this genome's gene assignments is listed here.
Class: Metabolism > Carbohydrate metabolism

Reactions:
UDP-alpha-D-galactose <=> UDP-glucose. UDP-glucose <=> UDP-alpha-D-galactose (R00291, EC 5.1.3.2). Catalysed by UDP-glucose 4-epimerase: galE (MTZ49_14335).
D-Glucose 1-phosphate <=> UDP-glucose. UTP + D-Glucose 1-phosphate <=> Diphosphate + UDP-glucose (R00289, EC 2.7.7.9). Catalysed by UTP--glucose-1-phosphate uridylyltransferase: galU (MTZ49_07010).
